AGORA2 Lactobacillus mucosae LM1: Fatty acid synthesis
Organism: Lactobacillus mucosae LM1
92 reactions and 6 genes.
Reactions are grouped by the subsystem they have in other AGORA2 strains.

reaction | equation | compartment | EC | gene rule | PMID
2-methylpropionyl-ACPmalonyl-[acyl-carrier-protein] C-acyltransferase (decarboxylating) | 2-methylpropionyl-ACP,isobutyryl-ACP + H+ + Malonyl-[acyl-carrier protein] => 4-methyl-3-oxo-pentanoyl-ACP + acyl carrier protein + CO2 | cytoplasm | 2.3.1.41 | g.24465.CDS.1599 and g.24465.CDS.1097 | -
4-methyl-3-oxo-pentanoyl-ACPNADP+ oxidoreductase | 4-methyl-3-oxo-pentanoyl-ACP + H+ + NADPH <=> 4-methyl-3-hydroxy-pentanoyl-ACP + NADP+ | cytoplasm | 1.1.1.100 | g.24465.CDS.1947 or g.24465.CDS.1722 or g.24465.CDS.762 | -
3-methylbutanoyl-ACPmalonyl-[acyl-carrier-protein] C-acyltransferase (decarboxylating) | 3-methylbutanoyl-ACP,isovaleryl-ACP + H+ + Malonyl-[acyl-carrier protein] => 5-methyl-3-oxo-hexanoyl-ACP + acyl carrier protein + CO2 | cytoplasm | 2.3.1.41 | g.24465.CDS.1097 and g.24465.CDS.1599 | -
5-methyl-3-oxo-hexanoyl-ACPNADP+ oxidoreductase | 5-methyl-3-oxo-hexanoyl-ACP + H+ + NADPH <=> 5-methyl-3-hydroxy-hexanoyl-ACP + NADP+ | cytoplasm | 1.1.1.100 | g.24465.CDS.762 or g.24465.CDS.1947 or g.24465.CDS.1722 | -
5-methyl-3-hydroxy-hexanoyl-ACP hydro-lyase | 5-methyl-3-hydroxy-hexanoyl-ACP => 5-methyl-trans-hex-2-enoyl-ACP + H2O | cytoplasm | 4.2.1.59 | - | -
5-methyl-trans-hex-2-enoyl-ACPNAD+ oxidoreductase (A-specific) | 5-methyl-trans-hex-2-enoyl-ACP + H+ + NADH => 5-methyl-hexanoyl-ACP + NAD+ | cytoplasm | 1.3.1.9 | g.24465.CDS.1513 | -
5-methyl-hexanoyl-ACPmalonyl-[acyl-carrier-protein] C-acyltransferase (decarboxylating) | 5-methyl-hexanoyl-ACP + H+ + Malonyl-[acyl-carrier protein] => 7-methyl-3-oxo-octanoyl-ACP + acyl carrier protein + CO2 | cytoplasm | 2.3.1.41 | g.24465.CDS.1599 and g.24465.CDS.1097 | -
7-methyl-3-oxo-octanoyl-ACPNADP+ oxidoreductase | 7-methyl-3-oxo-octanoyl-ACP + H+ + NADPH <=> 7-methyl-3-hydroxy-octanoyl-ACP + NADP+ | cytoplasm | 1.1.1.100 | g.24465.CDS.1947 or g.24465.CDS.1722 or g.24465.CDS.762 | -
7-methyl-3-hydroxy-octanoyl-ACP hydro-lyase | 7-methyl-3-hydroxy-octanoyl-ACP => 7-methyl-trans-oct-2-enoyl-ACP + H2O | cytoplasm | 4.2.1.59 | - | -
7-methyl-trans-oct-2-enoyl-ACPNAD+ oxidoreductase (A-specific) | 7-methyl-trans-oct-2-enoyl-ACP + H+ + NADH => 7-methyl-octanoyl-ACP + NAD+ | cytoplasm | 1.3.1.9 | g.24465.CDS.1513 | -
7-methyl-octanoyl-ACPmalonyl-[acyl-carrier-protein] C-acyltransferase (decarboxylating) | 7-methyl-octanoyl-ACP + H+ + Malonyl-[acyl-carrier protein] => 9-methyl-3-oxo-decanoyl-ACP + acyl carrier protein + CO2 | cytoplasm | 2.3.1.41 | g.24465.CDS.1097 and g.24465.CDS.1599 | -
9-methyl-3-oxo-decanoyl-ACPNADP+ oxidoreductase | 9-methyl-3-oxo-decanoyl-ACP + H+ + NADPH <=> 9-methyl-3-hydroxy-decanoyl-ACP + NADP+ | cytoplasm | 1.1.1.100 | g.24465.CDS.1947 or g.24465.CDS.1722 or g.24465.CDS.762 | -
9-methyl-3-hydroxy-decanoyl-ACP hydro-lyase | 9-methyl-3-hydroxy-decanoyl-ACP => 9-methyl-trans-dec-2-enoyl-ACP + H2O | cytoplasm | 4.2.1.59 | - | -
9-methyl-trans-dec-2-enoyl-ACPNAD+ oxidoreductase (A-specific) | 9-methyl-trans-dec-2-enoyl-ACP + H+ + NADH => 9-methyl-decanoyl-ACP + NAD+ | cytoplasm | 1.3.1.9 | g.24465.CDS.1513 | -
9-methyl-decanoyl-ACPmalonyl-[acyl-carrier-protein] C-acyltransferase (decarboxylating) | 9-methyl-decanoyl-ACP + H+ + Malonyl-[acyl-carrier protein] => 11-methyl-3-oxo-dodecanoyl-ACP + acyl carrier protein + CO2 | cytoplasm | 2.3.1.41 | g.24465.CDS.1097 and g.24465.CDS.1599 | -
11-methyl-3-oxo-dodecanoyl-ACPNADP+ oxidoreductase | 11-methyl-3-oxo-dodecanoyl-ACP + H+ + NADPH <=> 11-methyl-3-hydroxy-dodecanoyl-ACP + NADP+ | cytoplasm | 1.1.1.100 | g.24465.CDS.1722 or g.24465.CDS.1947 or g.24465.CDS.762 | -
11-methyl-3-hydroxy-dodecanoyl-ACP hydro-lyase | 11-methyl-3-hydroxy-dodecanoyl-ACP => 11-methyl-trans-dodec-2-enoyl-ACP + H2O | cytoplasm | 4.2.1.59 | - | -
11-methyl-trans-dodec-2-enoyl-ACPNAD+ oxidoreductase (A-specific) | 11-methyl-trans-dodec-2-enoyl-ACP + H+ + NADH => 11-methyl-dodecanoyl-ACP + NAD+ | cytoplasm | 1.3.1.9 | g.24465.CDS.1513 | -
11-methyl-dodecanoyl-ACPmalonyl-[acyl-carrier-protein] C-acyltransferase (decarboxylating) | 11-methyl-dodecanoyl-ACP + H+ + Malonyl-[acyl-carrier protein] => 13-methyl-3-oxo-tetra-decanoyl-ACP + acyl carrier protein + CO2 | cytoplasm | 2.3.1.41 | g.24465.CDS.1097 and g.24465.CDS.1599 | -
13-methyl-3-oxo-tetra-decanoyl-ACPNADP+ oxidoreductase | 13-methyl-3-oxo-tetra-decanoyl-ACP + H+ + NADPH <=> 13-methyl-3-hydroxy-tetra-decanoyl-ACP + NADP+ | cytoplasm | 1.1.1.100 | g.24465.CDS.762 or g.24465.CDS.1722 or g.24465.CDS.1947 | -
13-methyl-3-hydroxy-tetra-decanoyl-ACP hydro-lyase | 13-methyl-3-hydroxy-tetra-decanoyl-ACP => 13-methyl-trans-tetra-dec-2-enoyl-ACP + H2O | cytoplasm | 4.2.1.59 | - | -
13-methyl-trans-tetra-dec-2-enoyl-ACPNAD+ oxidoreductase (A-specific) | 13-methyl-trans-tetra-dec-2-enoyl-ACP + H+ + NADH => 13-methyl-tetra-decanoyl-ACP + NAD+ | cytoplasm | 1.3.1.9 | g.24465.CDS.1513 | -
13-methyl-tetra-decanoyl-ACPmalonyl-[acyl-carrier-protein] C-acyltransferase (decarboxylating) | 13-methyl-tetra-decanoyl-ACP + H+ + Malonyl-[acyl-carrier protein] => 15-methyl-3-oxo-hexa-decanoyl-ACP + acyl carrier protein + CO2 | cytoplasm | 2.3.1.41 | g.24465.CDS.1097 and g.24465.CDS.1599 | -
15-methyl-3-oxo-hexa-decanoyl-ACPNADP+ oxidoreductase | 15-methyl-3-oxo-hexa-decanoyl-ACP + H+ + NADPH <=> 15-methyl-3-hydroxy-hexa-decanoyl-ACP + NADP+ | cytoplasm | 1.1.1.100 | g.24465.CDS.762 or g.24465.CDS.1947 or g.24465.CDS.1722 | -
15-methyl-3-hydroxy-hexa-decanoyl-ACP hydro-lyase | 15-methyl-3-hydroxy-hexa-decanoyl-ACP => 15-methyl-trans-hexa-dec-2-enoyl-ACP + H2O | cytoplasm | 4.2.1.59 | - | -
15-methyl-trans-hexa-dec-2-enoyl-ACPNAD+ oxidoreductase (A-specific) | 15-methyl-trans-hexa-dec-2-enoyl-ACP + H+ + NADH => 15-methyl-hexa-decanoyl-ACP + NAD+ | cytoplasm | 1.3.1.9 | g.24465.CDS.1513 | -
4-methyl-3-oxo-hexanoyl-ACPmalonyl-[acyl-carrier-protein] C-acyltransferase (decarboxylating) | 2-methylbutanoyl-ACP,2-methylbutyryl-ACP + H+ + Malonyl-[acyl-carrier protein] => 4-methyl-3-oxo-hexanoyl-ACP + acyl carrier protein + CO2 | cytoplasm | 2.3.1.41 | g.24465.CDS.1599 and g.24465.CDS.1097 | -
4-methyl-3-oxo-hexanoyl-ACPNADP+ oxidoreductase | 4-methyl-3-oxo-hexanoyl-ACP + H+ + NADPH <=> 4-methyl-3-hydroxy-hexanoyl-ACP + NADP+ | cytoplasm | 1.1.1.100 | g.24465.CDS.1722 or g.24465.CDS.1947 or g.24465.CDS.762 | -
4-methyl-3-hydroxy-hexanoyl-ACP hydro-lyase | 4-methyl-3-hydroxy-hexanoyl-ACP => 4-methyl-trans-hex-2-enoyl-ACP + H2O | cytoplasm | 4.2.1.59 | - | -
4-methyl-trans-hex-2-enoyl-ACPNAD+ oxidoreductase (A-specific) | 4-methyl-trans-hex-2-enoyl-ACP + H+ + NADH => 4-methyl-hexanoyl-ACP + NAD+ | cytoplasm | 1.3.1.9 | g.24465.CDS.1513 | -
4-methyl-hexanoyl-ACPmalonyl-[acyl-carrier-protein] C-acyltransferase (decarboxylating) | 4-methyl-hexanoyl-ACP + H+ + Malonyl-[acyl-carrier protein] => 6-methyl-3-oxo-octanoyl-ACP + acyl carrier protein + CO2 | cytoplasm | 2.3.1.41 | g.24465.CDS.1599 and g.24465.CDS.1097 | -
6-methyl-3-oxo-octanoyl-ACPNADP+ oxidoreductase | 6-methyl-3-oxo-octanoyl-ACP + H+ + NADPH <=> 6-methyl-3-hydroxy-octanoyl-ACP + NADP+ | cytoplasm | 1.1.1.100 | g.24465.CDS.762 or g.24465.CDS.1722 or g.24465.CDS.1947 | -
6-methyl-3-hydroxy-octanoyl-ACP hydro-lyase | 6-methyl-3-hydroxy-octanoyl-ACP => 6-methyl-trans-oct-2-enoyl-ACP + H2O | cytoplasm | 4.2.1.59 | - | -
6-methyl-trans-oct-2-enoyl-ACPNAD+ oxidoreductase (A-specific) | 6-methyl-trans-oct-2-enoyl-ACP + H+ + NADH => 6-methyl-octanoyl-ACP + NAD+ | cytoplasm | 1.3.1.9 | g.24465.CDS.1513 | -
6-methyl-octanoyl-ACPmalonyl-[acyl-carrier-protein] C-acyltransferase (decarboxylating) | 6-methyl-octanoyl-ACP + H+ + Malonyl-[acyl-carrier protein] => 8-methyl-3-oxo-decanoyl-ACP + acyl carrier protein + CO2 | cytoplasm | 2.3.1.41 | g.24465.CDS.1097 and g.24465.CDS.1599 | -
8-methyl-3-oxo-decanoyl-ACPNADP+ oxidoreductase | 8-methyl-3-oxo-decanoyl-ACP + H+ + NADPH <=> 8-methyl-3-hydroxy-decanoyl-ACP + NADP+ | cytoplasm | 1.1.1.100 | g.24465.CDS.1722 or g.24465.CDS.1947 or g.24465.CDS.762 | -
8-methyl-3-hydroxy-decanoyl-ACP hydro-lyase | 8-methyl-3-hydroxy-decanoyl-ACP => 8-methyl-trans-dec-2-enoyl-ACP + H2O | cytoplasm | 4.2.1.59 | - | -
8-methyl-trans-dec-2-enoyl-ACPNAD+ oxidoreductase (A-specific) | 8-methyl-trans-dec-2-enoyl-ACP + H+ + NADH => 8-methyl-decanoyl-ACP + NAD+ | cytoplasm | 1.3.1.9 | g.24465.CDS.1513 | -
8-methyl-decanoyl-ACPmalonyl-[acyl-carrier-protein] C-acyltransferase (decarboxylating) | 8-methyl-decanoyl-ACP + H+ + Malonyl-[acyl-carrier protein] => 10-methyl-3-oxo-dodecanoyl-ACP + acyl carrier protein + CO2 | cytoplasm | 2.3.1.41 | g.24465.CDS.1097 and g.24465.CDS.1599 | -
10-methyl-3-oxo-dodecanoyl-ACPNADP+ oxidoreductase | 10-methyl-3-oxo-dodecanoyl-ACP + H+ + NADPH <=> 10-methyl-3-hydroxy-dodecanoyl-ACP + NADP+ | cytoplasm | 1.1.1.100 | g.24465.CDS.1947 or g.24465.CDS.1722 or g.24465.CDS.762 | -
10-methyl-3-hydroxy-dodecanoyl-ACP hydro-lyase | 10-methyl-3-hydroxy-dodecanoyl-ACP => 10-methyl-trans-dodec-2-enoyl-ACP + H2O | cytoplasm | 4.2.1.59 | - | -
10-methyl-trans-dodec-2-enoyl-ACPNAD+ oxidoreductase (A-specific) | 10-methyl-trans-dodec-2-enoyl-ACP + H+ + NADH => 10-methyl-dodecanoyl-ACP + NAD+ | cytoplasm | 1.3.1.9 | g.24465.CDS.1513 | -
10-methyl-dodecanoyl-ACPmalonyl-[acyl-carrier-protein] C-acyltransferase (decarboxylating) | 10-methyl-dodecanoyl-ACP + H+ + Malonyl-[acyl-carrier protein] => 12-methyl-3-oxo-tetra-decanoyl-ACP + acyl carrier protein + CO2 | cytoplasm | 2.3.1.41 | g.24465.CDS.1599 and g.24465.CDS.1097 | -
12-methyl-3-oxo-tetra-decanoyl-ACPNADP+ oxidoreductase | 12-methyl-3-oxo-tetra-decanoyl-ACP + H+ + NADPH <=> 12-methyl-3-hydroxy-tetra-decanoyl-ACP + NADP+ | cytoplasm | 1.1.1.100 | g.24465.CDS.1947 or g.24465.CDS.1722 or g.24465.CDS.762 | -
12-methyl-3-hydroxy-tetra-decanoyl-ACP hydro-lyase | 12-methyl-3-hydroxy-tetra-decanoyl-ACP => 12-methyl-trans-tetra-dec-2-enoyl-ACP + H2O | cytoplasm | 4.2.1.59 | - | -
12-methyl-trans-tetra-dec-2-enoyl-ACPNAD+ oxidoreductase (A-specific) | 12-methyl-trans-tetra-dec-2-enoyl-ACP + H+ + NADH => 12-methyl-tetra-decanoyl-ACP + NAD+ | cytoplasm | 1.3.1.9 | g.24465.CDS.1513 | -
12-methyl-tetra-decanoyl-ACPmalonyl-[acyl-carrier-protein] C-acyltransferase (decarboxylating) | 12-methyl-tetra-decanoyl-ACP + H+ + Malonyl-[acyl-carrier protein] => 14-methyl-3-oxo-hexa-decanoyl-ACP + acyl carrier protein + CO2 | cytoplasm | 2.3.1.41 | g.24465.CDS.1599 and g.24465.CDS.1097 | -
14-methyl-3-oxo-hexa-decanoyl-ACPNADP+ oxidoreductase | 14-methyl-3-oxo-hexa-decanoyl-ACP + H+ + NADPH <=> 14-methyl-3-hydroxy-hexa-decanoyl-ACP + NADP+ | cytoplasm | 1.1.1.100 | g.24465.CDS.762 or g.24465.CDS.1722 or g.24465.CDS.1947 | -
14-methyl-3-hydroxy-hexa-decanoyl-ACP hydro-lyase | 14-methyl-3-hydroxy-hexa-decanoyl-ACP => 14-methyl-trans-hexa-dec-2-enoyl-ACP + H2O | cytoplasm | 4.2.1.59 | - | -
14-methyl-trans-hexa-dec-2-enoyl-ACPNAD+ oxidoreductase (A-specific) | 14-methyl-trans-hexa-dec-2-enoyl-ACP + H+ + NADH => 14-methyl-hexa-decanoyl-ACP + NAD+ | cytoplasm | 1.3.1.9 | g.24465.CDS.1513 | -
enoyl-[acyl-carrier-protein] reductase (NADH) (n-C10:0) | H+ + NADH + trans-Dec-2-enoyl-[acyl-carrier protein] => Decanoyl-ACP (n-C10:0ACP) + NAD+ | cytoplasm | 1.3.1.9 | g.24465.CDS.1513 | -
3-oxoacyl-[acyl-carrier-protein] synthase (n-C12:0) | Decanoyl-ACP (n-C10:0ACP) + H+ + Malonyl-[acyl-carrier protein] => 3-Oxododecanoyl-[acyl-carrier protein] + acyl carrier protein + CO2 | cytoplasm | 2.3.1.41 | g.24465.CDS.1097 and g.24465.CDS.1599 | -
3-oxoacyl-[acyl-carrier-protein] reductase (n-C12:0) | 3-Oxododecanoyl-[acyl-carrier protein] + H+ + NADPH <=> (R)-3-Hydroxydodecanoyl-[acyl-carrier protein] + NADP+ | cytoplasm | 1.1.1.100 | g.24465.CDS.762 or g.24465.CDS.1722 or g.24465.CDS.1947 | -
10-methyl-trans-undec-2-enoyl-ACPNAD+ oxidoreductase (A-specific) | 10-methyl-trans-undec-2-enoyl-ACP + H+ + NADH => 10-methyl-undecanoyl-ACP + NAD+ | cytoplasm | 1.3.1.9 | g.24465.CDS.1513 | -
10-methyl-undecanoyl-ACPmalonyl-[acyl-carrier-protein] C-acyltransferase (decarboxylating) | 10-methyl-undecanoyl-ACP + H+ + Malonyl-[acyl-carrier protein] => 12-methyl-3-oxo-tridecanoyl-ACP + acyl carrier protein + CO2 | cytoplasm | 2.3.1.41 | g.24465.CDS.1097 and g.24465.CDS.1599 | -
12-methyl-3-oxo-tridecanoyl-ACPNADP+ oxidoreductase | 12-methyl-3-oxo-tridecanoyl-ACP + H+ + NADPH <=> 12-methyl-3-hydroxy-tridecanoyl-ACP + NADP+ | cytoplasm | 1.1.1.100 | g.24465.CDS.762 or g.24465.CDS.1947 or g.24465.CDS.1722 | -
enoyl-[acyl-carrier-protein] reductase (NADH) (n-C12:0) | H+ + NADH + trans-Dodec-2-enoyl-[acyl-carrier protein] => Dodecanoyl-ACP (n-C12:0ACP) + NAD+ | cytoplasm | 1.3.1.9 | g.24465.CDS.1513 | -
3-oxoacyl-[acyl-carrier-protein] synthase (n-C14:0) | Dodecanoyl-ACP (n-C12:0ACP) + H+ + Malonyl-[acyl-carrier protein] => 3-Oxotetradecanoyl-[acyl-carrier protein] + acyl carrier protein + CO2 | cytoplasm | 2.3.1.41 | g.24465.CDS.1599 and g.24465.CDS.1097 | -
3-oxoacyl-[acyl-carrier-protein] reductase (n-C14:0) | 3-Oxotetradecanoyl-[acyl-carrier protein] + H+ + NADPH <=> (R)-3-Hydroxytetradecanoyl-[acyl-carrier protein] + NADP+ | cytoplasm | 1.1.1.100 | g.24465.CDS.1722 or g.24465.CDS.1947 or g.24465.CDS.762 | -
enoyl-[acyl-carrier-protein] reductase (NADH) (n-C12:1) | H+ + NADH + trans-3-cis-5-dodecenoyl-[acyl-carrier protein] => cis-dodec-5-enoyl-[acyl-carrier protein] (n-C12:1) + NAD+ | cytoplasm | 1.3.1.9 | - | -
12-methyl-trans-tridec-2-enoyl-ACPNAD+ oxidoreductase (A-specific) | 12-methyl-trans-tridec-2-enoyl-ACP + H+ + NADH => 12-methyl-tridecanoyl-ACP + NAD+ | cytoplasm | 1.3.1.9 | g.24465.CDS.1513 | -
12-methyl-tridecanoyl-ACPmalonyl-[acyl-carrier-protein] C-acyltransferase (decarboxylating) | 12-methyl-tridecanoyl-ACP + H+ + Malonyl-[acyl-carrier protein] => 14-methyl-3-oxo-pentadecanoyl-ACP + acyl carrier protein + CO2 | cytoplasm | 2.3.1.41 | g.24465.CDS.1599 and g.24465.CDS.1097 | -
14-methyl-3-oxo-pentadecanoyl-ACPNADP+ oxidoreductase | 14-methyl-3-oxo-pentadecanoyl-ACP + H+ + NADPH <=> 14-methyl-3-hydroxy-pentadecanoyl-ACP + NADP+ | cytoplasm | 1.1.1.100 | g.24465.CDS.762 or g.24465.CDS.1722 or g.24465.CDS.1947 | -
enoyl-[acyl-carrier-protein] reductase (NADH) (n-C14:0) | H+ + NADH + trans-Tetradec-2-enoyl-[acyl-carrier protein] => Myristoyl-ACP (n-C14:0ACP) + NAD+ | cytoplasm | 1.3.1.9 | g.24465.CDS.1513 | -
3-oxoacyl-[acyl-carrier-protein] synthase (n-C16:0) | H+ + Malonyl-[acyl-carrier protein] + Myristoyl-ACP (n-C14:0ACP) => 3-Oxohexadecanoyl-[acyl-carrier protein] + acyl carrier protein + CO2 | cytoplasm | 2.3.1.41 | g.24465.CDS.1599 and g.24465.CDS.1097 | -
3-oxoacyl-[acyl-carrier-protein] reductase (n-C16:0) | 3-Oxohexadecanoyl-[acyl-carrier protein] + H+ + NADPH <=> R-3-hydroxypalmitoyl-[acyl-carrier protein] + NADP+ | cytoplasm | 1.1.1.100 | g.24465.CDS.762 or g.24465.CDS.1722 or g.24465.CDS.1947 | -
14-methyl-trans-pentadec-2-enoyl-ACPNAD+ oxidoreductase (A-specific) | 14-methyl-trans-pentadec-2-enoyl-ACP + H+ + NADH => 14-methyl-pentadecanoyl-ACP + NAD+ | cytoplasm | 1.3.1.9 | g.24465.CDS.1513 | -
enoyl-[acyl-carrier-protein] reductase (NADH) (n-C16:0) | H+ + NADH + trans-Hexadec-2-enoyl-[acyl-carrier protein] => NAD+ + Palmitoyl-ACP (n-C16:0ACP) | cytoplasm | 1.3.1.9 | g.24465.CDS.1513 | -
3-oxoacyl-[acyl-carrier-protein] synthase (n-C18:0) | H+ + Malonyl-[acyl-carrier protein] + Palmitoyl-ACP (n-C16:0ACP) => 3-Oxooctadecanoyl-[acyl-carrier protein] + acyl carrier protein + CO2 | cytoplasm | 2.3.1.41 | g.24465.CDS.1599 and g.24465.CDS.1097 | -
3-oxoacyl-[acyl-carrier-protein] reductase (n-C18:0) | 3-Oxooctadecanoyl-[acyl-carrier protein] + H+ + NADPH <=> (R)-3-Hydroxyoctadecanoyl-[acyl-carrier protein] + NADP+ | cytoplasm | 1.1.1.100 | g.24465.CDS.762 or g.24465.CDS.1947 or g.24465.CDS.1722 | -
enoyl-[acyl-carrier-protein] reductase (NADH) (n-C18:0) | H+ + NADH + trans-octadec-2-enoyl-[acyl-carrier protein] => NAD+ + Octadecanoyl-ACP (n-C18:0ACP) | cytoplasm | 1.3.1.9 | g.24465.CDS.1513 | -
enoyl-[acyl-carrier-protein] reductase (NADH) (n-C4:0) | But-2-enoyl-[acyl-carrier protein] + H+ + NADH => Butyryl-ACP (n-C4:0ACP) + NAD+ | cytoplasm | 1.3.1.9 | g.24465.CDS.1513 | -
3-oxoacyl-[acyl-carrier-protein] synthase (n-C6:0) | Butyryl-ACP (n-C4:0ACP) + H+ + Malonyl-[acyl-carrier protein] => 3-Oxohexanoyl-[acyl-carrier protein] + acyl carrier protein + CO2 | cytoplasm | 2.3.1.41 | g.24465.CDS.1097 and g.24465.CDS.1599 | -
3-oxoacyl-[acyl-carrier-protein] reductase (n-C6:0) | 3-Oxohexanoyl-[acyl-carrier protein] + H+ + NADPH <=> (R)-3-Hydroxyhexanoyl-[acyl-carrier protein] + NADP+ | cytoplasm | 1.1.1.100 | g.24465.CDS.762 or g.24465.CDS.1722 or g.24465.CDS.1947 | -
4-methyl-trans-pent-2-enoyl-ACPNAD+ oxidoreductase (A-specific) | 4-methyl-trans-pent-2-enoyl-ACP + H+ + NADH => 4-methyl-pentanoyl-ACP + NAD+ | cytoplasm | 1.3.1.9 | g.24465.CDS.1513 | -
4-methyl-pentanoyl-ACPmalonyl-[acyl-carrier-protein] C-acyltransferase (decarboxylating) | 4-methyl-pentanoyl-ACP + H+ + Malonyl-[acyl-carrier protein] => 6-methyl-3-oxo-heptanoyl-ACP + acyl carrier protein + CO2 | cytoplasm | 2.3.1.41 | g.24465.CDS.1599 and g.24465.CDS.1097 | -
6-methyl-3-oxo-heptanoyl-ACPNADP+ oxidoreductase | 6-methyl-3-oxo-heptanoyl-ACP + H+ + NADPH <=> 6-methyl-3-hydroxy-heptanoyl-ACP + NADP+ | cytoplasm | 1.1.1.100 | g.24465.CDS.1722 or g.24465.CDS.1947 or g.24465.CDS.762 | -
enoyl-[acyl-carrier-protein] reductase (NADH) (n-C6:0) | H+ + NADH + trans-Hex-2-enoyl-[acyl-carrier protein] => Hexanoyl-ACP (n-C6:0ACP) + NAD+ | cytoplasm | 1.3.1.9 | g.24465.CDS.1513 | -
3-oxoacyl-[acyl-carrier-protein] synthase (n-C8:0) | H+ + Hexanoyl-ACP (n-C6:0ACP) + Malonyl-[acyl-carrier protein] => 3-Oxooctanoyl-[acyl-carrier protein] + acyl carrier protein + CO2 | cytoplasm | 2.3.1.41 | g.24465.CDS.1097 and g.24465.CDS.1599 | -
3-oxoacyl-[acyl-carrier-protein] reductase (n-C8:0) | 3-Oxooctanoyl-[acyl-carrier protein] + H+ + NADPH <=> (R)-3-Hydroxyoctanoyl-[acyl-carrier protein] + NADP+ | cytoplasm | 1.1.1.100 | g.24465.CDS.1947 or g.24465.CDS.1722 or g.24465.CDS.762 | -
6-methyl-trans-hept-2-enoyl-ACPNAD+ oxidoreductase (A-specific) | 6-methyl-trans-hept-2-enoyl-ACP + H+ + NADH => 6-methyl-heptanoyl-ACP + NAD+ | cytoplasm | 1.3.1.9 | g.24465.CDS.1513 | -
6-methyl-heptanoyl-ACPmalonyl-[acyl-carrier-protein] C-acyltransferase (decarboxylating) | 6-methyl-heptanoyl-ACP + H+ + Malonyl-[acyl-carrier protein] => 8-methyl-3-oxo-nonanoyl-ACP + acyl carrier protein + CO2 | cytoplasm | 2.3.1.41 | g.24465.CDS.1599 and g.24465.CDS.1097 | -
8-methyl-3-oxo-nonanoyl-ACPNADP+ oxidoreductase | 8-methyl-3-oxo-nonanoyl-ACP + H+ + NADPH <=> 8-methyl-3-hydroxy-nonanoyl-ACP + NADP+ | cytoplasm | 1.1.1.100 | g.24465.CDS.1722 or g.24465.CDS.1947 or g.24465.CDS.762 | -
enoyl-[acyl-carrier-protein] reductase (NADH) (n-C8:0) | H+ + NADH + trans-Oct-2-enoyl-[acyl-carrier protein] => NAD+ + Octanoyl-ACP (n-C8:0ACP) | cytoplasm | 1.3.1.9 | g.24465.CDS.1513 | -
3-oxoacyl-[acyl-carrier-protein] synthase (n-C10:0) | H+ + Malonyl-[acyl-carrier protein] + Octanoyl-ACP (n-C8:0ACP) => 3-Oxodecanoyl-[acyl-carrier protein] + acyl carrier protein + CO2 | cytoplasm | 2.3.1.41 | g.24465.CDS.1097 and g.24465.CDS.1599 | -
3-oxoacyl-[acyl-carrier-protein] reductase (n-C10:0) | 3-Oxodecanoyl-[acyl-carrier protein] + H+ + NADPH <=> (R)-3-Hydroxydecanoyl-[acyl-carrier protein] + NADP+ | cytoplasm | 1.1.1.100 | g.24465.CDS.1722 or g.24465.CDS.1947 or g.24465.CDS.762 | -
8-methyl-trans-non-2-enoyl-ACPNAD+ oxidoreductase (A-specific) | 8-methyl-trans-non-2-enoyl-ACP + H+ + NADH => 8-methyl-nonanoyl-ACP + NAD+ | cytoplasm | 1.3.1.9 | g.24465.CDS.1513 | -
8-methyl-nonanoyl-ACPmalonyl-[acyl-carrier-protein] C-acyltransferase (decarboxylating) | 8-methyl-nonanoyl-ACP + H+ + Malonyl-[acyl-carrier protein] => 10-methyl-3-oxo-undecanoyl-ACP + acyl carrier protein + CO2 | cytoplasm | 2.3.1.41 | g.24465.CDS.1599 and g.24465.CDS.1097 | -
10-methyl-3-oxo-undecanoyl-ACPNADP+ oxidoreductase | 10-methyl-3-oxo-undecanoyl-ACP + H+ + NADPH <=> 10-methyl-3-hydroxy-undecanoyl-ACP + NADP+ | cytoplasm | 1.1.1.100 | g.24465.CDS.762 or g.24465.CDS.1722 or g.24465.CDS.1947 | -
beta-ketoacyl-ACP synthase | Acetyl-ACP + H+ + Malonyl-[acyl-carrier protein] => acyl carrier protein + Acetoacetyl-ACP + CO2 | cytoplasm | 2.3.1.41 | g.24465.CDS.1599 and g.24465.CDS.1097 | -
3-oxoacyl-[acyl-carrier-protein] reductase (n-C4:0) | Acetoacetyl-ACP + H+ + NADPH <=> (3R)-3-Hydroxyacyl-[acyl-carrier protein] + NADP+ | cytoplasm | 1.1.1.100 | g.24465.CDS.1947 or g.24465.CDS.1722 or g.24465.CDS.762 | -
Fatty acid biosynthesis (n-C18:0) | Acetoacetyl-ACP + 23 H+ + 7 Malonyl-[acyl-carrier protein] + 16 NADPH => 7 acyl carrier protein + 7 CO2 + 8 H2O + 16 NADP+ + Octadecanoyl-ACP (n-C18:0ACP) | cytoplasm | - | - | -